FMN biosynthesis in Granulicatella balaenopterae

Class: Cofactor biosynthesis. Proteins placed by automatic annotation (unreviewed entries).

Sub-pathway: FMN from riboflavin (ATP route)
Step 1 of 1: riboflavin kinase (EC 2.7.1.26); FAD synthase (EC 2.7.7.2). Genes: SAMN05421767_10441 (A0A1H9I339)
  riboflavin + ATP = FMN + ADP + H(+) [RHEA:14357]
  FMN + ATP + H(+) = FAD + diphosphate [RHEA:17237]
